A KEGG organism pathway
Organism: Cupriavidus malaysiensis (Prokaryotes > Bacteria > Betaproteobacteria > Cupriavidus)
Genes are placed on KEGG's reference pathway by orthology. The organism may not use every step.
Only part of this genome's gene assignments is listed here.

Reactions
2-Hydroxy-2,4-pentadienoate => 4-Hydroxy-2-oxopentanoate. 2-Hydroxy-2,4-pentadienoate + H2O <=> 4-Hydroxy-2-oxopentanoate (R02601, EC 4.2.1.80). Catalysed by 2-keto-4-pentenoate hydratase: BKK80_05475, BKK80_30630, BKK80_32545, BKK80_33000, BKK80_34365; 2-oxopent-4-enoate/cis-2-oxohex-4-enoate hydratase: BKK80_21900, BKK80_29230.
4-Hydroxy-2-oxopentanoate => Pyruvate + Acetaldehyde. Acetaldehyde + Pyruvate <=> 4-Hydroxy-2-oxopentanoate (R00750, EC 4.1.3.39). Catalysed by 4-hydroxy 2-oxovalerate aldolase: BKK80_05270.
Acetaldehyde => Acetyl-CoA. Acetaldehyde + CoA + NAD+ <=> Acetyl-CoA + NADH + H+ (R00228, EC 1.2.1.10). Catalysed by acetaldehyde dehydrogenase: BKK80_05265.
2-Hydroxymuconate <=> gamma-Oxalocrotonate (R03966, EC 5.3.2.6). Catalysed by 4-oxalocrotonate tautomerase: BKK80_16390, BKK80_18330, BKK80_29220.
gamma-Oxalocrotonate => 2-Hydroxy-2,4-pentadienoate. gamma-Oxalocrotonate <=> 2-Hydroxy-2,4-pentadienoate + CO2 (R02602, EC 4.1.1.77). Catalysed by 2-oxo-3-hexenedioate decarboxylase: BKK80_29225, BKK80_32995.

Name of this pathway: Dioxin degradation - Cupriavidus malaysiensis
KEGG pathway cup00621
Class: Metabolism > Xenobiotics biodegradation and metabolism
